One subsystem of AGORA2 Lachnospiraceae nov ERR2221389, a genome-scale metabolic model of Lachnospiraceae nov ERR2221389, version 2.01: 16 reactions and 12 genes.
Reactions are grouped by the subsystem they have in other AGORA2 strains.

1. L-aspartate oxidase, EC 1.4.3.16
   L-aspartate + Water + O2 -> Hydrogen peroxide + Ammonium + Oxaloacetate  (cytoplasm)
   Genes: ERR2221389.contigs.RAST.CDS.634

2. L-aspartate oxidase, EC 1.4.3.16
   L-aspartate + Fumarate -> proton + Iminoaspartate + Succinate  (cytoplasm)

3. quinolinate synthase, EC 4.1.99.-
   Dihydroxyacetone phosphate + Iminoaspartate -> 2 Water + hydrogenphosphate + quinolinate(2-)  (cytoplasm)
   Genes: ERR2221389.contigs.RAST.CDS.633

4. Nicotinate-Nucleotide Diphosphorylase (Carboxylating), EC 2.4.2.19
   2 proton + 5-Phospho-alpha-D-ribose 1-diphosphate + quinolinate(2-) -> Carbon dioxide + Nicotinate D-ribonucleotide + Diphosphate  (cytoplasm)
   Genes: ERR2221389.contigs.RAST.CDS.635

5. Nicotinate-Nucleotide Adenylyltransferase, EC 2.7.7.1, 2.7.7.18
   ATP + proton + Nicotinate D-ribonucleotide -> Deamino-NAD+ + Diphosphate  (cytoplasm)
   Genes: ERR2221389.contigs.RAST.CDS.1666

6. NAD synthase (nh3), EC 6.3.1.5, 6.3.5.1
   ATP + Deamino-NAD+ + Ammonium -> AMP + proton + Nicotinamide adenine dinucleotide + Diphosphate  (cytoplasm)
   Genes: ERR2221389.contigs.RAST.CDS.219

7. NAD Synthase (Glutamine-Hydrolysing), EC 6.3.5.1
   ATP + Deamino-NAD+ + L-glutamine + Water -> AMP + L-glutamate + proton + Nicotinamide adenine dinucleotide + Diphosphate  (cytoplasm)
   Genes: ERR2221389.contigs.RAST.CDS.219

8. Nicotinate-nucleotide dimethylbenzimidazole phosphoribosyltransferase, EC 2.4.2.21
   5,6-Dimethylbenzimidazole + Nicotinate D-ribonucleotide -> N1-(5-Phospho-alpha-D-ribosyl)-5,6-dimethylbenzimidazole + proton + Nicotinate  (cytoplasm)
   Genes: ERR2221389.contigs.RAST.CDS.3055

9. NAPRTase, EC 2.4.2.11
   proton + Nicotinate + 5-Phospho-alpha-D-ribose 1-diphosphate -> Nicotinate D-ribonucleotide + Diphosphate  (cytoplasm)
   Genes: ERR2221389.contigs.RAST.CDS.3596

10. Nicotinate D-Ribonucleotide Phosphohydrolase, EC 3.1.3.-, 3.1.3.5
   Water + Nicotinate D-ribonucleotide -> Nicotinate D-ribonucleoside + hydrogenphosphate  (cytoplasm)
   Genes: ERR2221389.contigs.RAST.CDS.2612

11. nucleotide phosphatase, EC 2.4.2.1
   proton + Nicotinate + alpha-D-Ribose 1-phosphate <-> Nicotinate D-ribonucleoside + hydrogenphosphate  (cytoplasm)
   Genes: ERR2221389.contigs.RAST.CDS.5962 or ERR2221389.contigs.RAST.CDS.631

12. L-aspartate oxidase, EC 1.4.3.16
   L-aspartate + O2 -> Hydrogen peroxide + proton + Iminoaspartate  (cytoplasm)
   Genes: ERR2221389.contigs.RAST.CDS.634

13. NAD Kinase, EC 2.7.1.23
   ATP + Nicotinamide adenine dinucleotide -> ADP + proton + Nicotinamide adenine dinucleotide phosphate  (cytoplasm)
   Genes: ERR2221389.contigs.RAST.CDS.2863

14. NAD kinase (dTTP), EC 2.7.1.23
   dTTP + Nicotinamide adenine dinucleotide -> dTDP + proton + Nicotinamide adenine dinucleotide phosphate  (cytoplasm)
   Genes: ERR2221389.contigs.RAST.CDS.2863

15. Purine-Nucleoside Phosphorylase, EC 2.4.2.-, 2.4.2.1
   hydrogenphosphate + N-Ribosylnicotinamide <-> proton + Nicotinamide + alpha-D-Ribose 1-phosphate  (cytoplasm)
   Genes: ERR2221389.contigs.RAST.CDS.631 or ERR2221389.contigs.RAST.CDS.5962

16. nicotinamidase, EC 3.5.1.19
   Water + Nicotinamide -> Nicotinate + Ammonium  (cytoplasm)
   Genes: ERR2221389.contigs.RAST.CDS.5809

Subsystem: NAD metabolism